Organism: Arachis hypogaea

Inferred computationally, by protein orthology, from the curated rice pathway; names of forms and residue numbers follow that pathway's proteins.

Steps (the source gives no order; links and order are inferred where one step's product is used by another):

(1) FAD+propionyl-CoA->FADH2+Aacrylyl-CoA
Inputs: FAD + PROP-CoA
Outputs: FADH2 + acryloyl-CoA
Compartment: mitochondrial matrix
Enzyme or catalyst: acyl-CoA dehydrogenase, oxidoreductase activity, acting on the CH-CH group of donors (EC 1.3)
Where:
  PROP-CoA = propionyl-CoA(4-)
  acyl-CoA dehydrogenase = any of Homologues of acyl-coenzyme A oxidase (LOC_OS11G39220.1), Homologues of glutaryl-CoA dehydrogenase (LOC_OS01G06600.1)
  Homologues of acyl-coenzyme A oxidase (LOC_OS11G39220.1) = any of LOC112791264, LOC112733299
  Homologues of glutaryl-CoA dehydrogenase (LOC_OS01G06600.1) = any of arahy.Tifrunner.gnm2.ann2.Ah12g339400, arahy.Tifrunner.gnm2.ann2.Ah04g237600
Next: step 2

(2) acrylyl-CoA+H2O->3-hydroxypropionyl-CoA
Inputs: acryloyl-CoA + H2O
Outputs: 3-hydroxypropionyl-CoA
Compartment: mitochondrial matrix
Enzyme or catalyst: Homologues of enoyl-CoA hydratase (LOC_Os02g17390), enoyl-CoA hydratase activity (EC 4.2.1.17)
Where:
  3-hydroxypropionyl-CoA = 3-hydroxypropanoyl-CoA
  Homologues of enoyl-CoA hydratase (LOC_Os02g17390) = any of LOC112802129, LOC112751218

Genes (6): LOC112733299, LOC112751218, LOC112791264, LOC112802129, arahy.Tifrunner.gnm2.ann2.Ah04g237600, arahy.Tifrunner.gnm2.ann2.Ah12g339400

Name of the pathway: Beta-alanine biosynthesis II
Plant Reactome R-AHY-1119445; GO: obsolete beta-alanine biosynthetic process via 3-hydroxypropionate (GO:0033395)

Part of: Amino acid biosynthesis